serine racemization

Organism: Brassica oleracea var. oleracea
Source: Boleracea_oleraceaCyc enzyme list, placed on PMN pathways by enzyme name (computationally predicted pathway/genome database)

Identifier: PWY-8140
Pathway class: Other Amino Acid Biosynthesis
Evidence in the reference record: experimental

Reactions in order:
1. L-serine <=> D-serine (EC 5.1.1.10, 5.1.1.18; 5.1.1.18-RXN)
   enzyme: serine racemase, encoded by Bo2g108740

Genes (1): Bo2g108740
